A KEGG organism pathway
Organism: Rubinisphaera brasiliensis (Prokaryotes > Bacteria > Planctomycetota > Rubinisphaera)
Projected from a reference pathway through KEGG orthologs, so not all of it need apply to this organism.

[Reaction sequence 1 (genes listed for only part of it)]
1. Tetrahydrofolate <=> 5,10-Methylenetetrahydrofolate. 5,10-Methylenetetrahydrofolate + Glycine + H2O <=> Tetrahydrofolate + L-Serine (R00945, EC 2.1.2.1). Catalysed by glycine hydroxymethyltransferase: Plabr_2881.
2. 5,10-Methylenetetrahydrofolate <=> 5,10-Methenyltetrahydrofolate. 5,10-Methylenetetrahydrofolate + NADP+ <=> 5,10-Methenyltetrahydrofolate + NADPH (R01220, EC 1.5.1.5). Catalysed by methylenetetrahydrofolate/methylenetetrahydromethanopterin dehydrogenase (NADP+): Plabr_0088; methylenetetrahydrofolate dehydrogenase (NADP+) / methenyltetrahydrofolate cyclohydrolase: 5 (Plabr_2261).
3. 5,10-Methenyltetrahydrofolate <=> 10-Formyltetrahydrofolate. 5,10-Methenyltetrahydrofolate + H2O <=> 10-Formyltetrahydrofolate + H+ (R01655, EC 3.5.4.9). Catalysed by methylenetetrahydrofolate dehydrogenase (NADP+) / methenyltetrahydrofolate cyclohydrolase: 5.
4. 10-Formyltetrahydrofolate <=> Tetrahydrofolate. Reaction R00943. No gene is listed for this step.

[Further reactions]
- 5-Methyltetrahydrofolate <=> Tetrahydrofolate. 5-Methyltetrahydrofolate + L-Homocysteine <=> Tetrahydrofolate + L-Methionine (R00946, EC 2.1.1.13). Catalysed by 5-methyltetrahydrofolate--homocysteine methyltransferase: Plabr_2290.
- Tetrahydrofolate <=> 5,10-Methylenetetrahydrofolate. [Protein]-S8-aminomethyldihydrolipoyllysine + Tetrahydrofolate <=> Dihydrolipoylprotein + 5,10-Methylenetetrahydrofolate + Ammonia (R04125, EC 2.1.2.10). Catalysed by glycine cleavage system T protein (aminomethyltransferase): Plabr_2862.
- 5,10-Methylenetetrahydrofolate <=> Tetrahydrofolate. 5,10-Methylenetetrahydrofolate + dUMP + NADPH + H+ <=> Tetrahydrofolate + dTMP + NADP+ (R06613, EC 2.1.1.148). Catalysed by thymidylate synthase (FAD): Plabr_0796.
- 5,10-Methylenetetrahydrofolate => 5-Methyltetrahydrofolate. 5-Methyltetrahydrofolate + NAD+ <=> 5,10-Methylenetetrahydrofolate + NADH + H+ (R07168, EC 1.5.1.54). Catalysed by methylenetetrahydrofolate reductase (NADH): Plabr_2291.
- 5,10-Methenyltetrahydrofolate => Folinic acid. Folinic acid <=> 5,10-Methenyltetrahydrofolate + H2O (R02300, EC 2.1.2.10). Catalysed by glycine cleavage system T protein (aminomethyltransferase): Plabr_2862.
- 5,10-Methenyltetrahydrofolate => Tetrahydrofolate. 5'-Phosphoribosylglycinamide + 5,10-Methenyltetrahydrofolate + H2O <=> 5'-Phosphoribosyl-N-formylglycinamide + Tetrahydrofolate (R04326, EC 2.1.2.2). Catalysed by phosphoribosylglycinamide formyltransferase 1: Plabr_2024.
- 10-Formyltetrahydrofolate => Tetrahydrofolate. 10-Formyltetrahydrofolate + H2O <=> Formate + Tetrahydrofolate (R00944, EC 3.5.1.10). Catalysed by formyltetrahydrofolate deformylase: Plabr_3830.
- 10-Formyltetrahydrofolate => Tetrahydrofolate. L-Methionyl-tRNA + 10-Formyltetrahydrofolate <=> Tetrahydrofolate + N-Formylmethionyl-tRNA (R03940, EC 2.1.2.9). Catalysed by methionyl-tRNA formyltransferase: Plabr_1218.
- 10-Formyltetrahydrofolate <=> Tetrahydrofolate. 10-Formyltetrahydrofolate + 5'-Phosphoribosylglycinamide <=> Tetrahydrofolate + 5'-Phosphoribosyl-N-formylglycinamide (R04325, EC 2.1.2.2). Catalysed by phosphoribosylglycinamide formyltransferase 1: Plabr_2024.
- 10-Formyltetrahydrofolate <=> Tetrahydrofolate. 10-Formyltetrahydrofolate + 1-(5'-Phosphoribosyl)-5-amino-4-imidazolecarboxamide <=> Tetrahydrofolate + 1-(5'-Phosphoribosyl)-5-formamido-4-imidazolecarboxamide (R04560, EC 2.1.2.3). Catalysed by phosphoribosylaminoimidazolecarboxamide formyltransferase / IMP cyclohydrolase: IMP cyclohydrolase (Plabr_1399).

Name of this pathway: One carbon pool by folate - Rubinisphaera brasiliensis
KEGG pathway pbs00670
Class: Metabolism > Metabolism of cofactors and vitamins

[Modules complete in this genome]
- Glycine cleavage system (M00621)
